One subsystem of EMBL GEMs Sphingobium czechense LL01, a genome-scale metabolic model of Sphingobium czechense LL01: 10 reactions and 13 genes.
The model file names no subsystems; reactions are grouped by the subsystem or pathway that their identifiers have in BiGG, VMH, KEGG or MetaCyc, so a group may be only a fragment of its pathway.

- ATP + Alpha-D-Ribose 5-phosphate <=> AMP + H+ + 5-Phospho-alpha-D-ribose 1-diphosphate in the cytosol. Phosphoribosylpyrophosphate synthetase (EC 2.7.6.1), encoded by WP_066606973.1.
- ATP + 5-Phospho-alpha-D-ribose 1-diphosphate => Diphosphate + 1-(5-Phosphoribosyl)-ATP in the cytosol. ATP phosphoribosyltransferase (EC 2.4.2.17), encoded by WP_066606830.1.
- H2O + 1-(5-Phosphoribosyl)-ATP => H+ + Diphosphate + 1-(5-Phosphoribosyl)-AMP in the cytosol. Phosphoribosyl-ATP pyrophosphatase (EC 3.6.1.31), encoded by WP_066605429.1 or WP_066607425.1.
- H2O + 1-(5-Phosphoribosyl)-AMP => 1-(5-Phosphoribosyl)-5-[(5-phosphoribosylamino)methylideneamino]imidazole-4-carboxamide in the cytosol. Phosphoribosyl-AMP cyclohydrolase (EC 3.5.4.19), encoded by WP_066605429.1 or WP_066607425.1.
- 1-(5-Phosphoribosyl)-5-[(5-phosphoribosylamino)methylideneamino]imidazole-4-carboxamide <=> 5-[(5-phospho-1-deoxyribulos-1-ylamino)methylideneamino]-1-(5-phosphoribosyl)imidazole-4-carboxamide in the cytosol. 1-(5-phosphoribosyl)-5-[(5-phosphoribosylamino)methylideneamino)imidazole-4-carboxamide isomerase (EC 5.3.1.16), encoded by WP_066606346.1.
- L-Glutamine + 5-[(5-phospho-1-deoxyribulos-1-ylamino)methylideneamino]-1-(5-phosphoribosyl)imidazole-4-carboxamide => 5-Amino-1-(5-Phospho-D-ribosyl)imidazole-4-carboxamide + D-erythro-1-(Imidazol-4-yl)glycerol 3-phosphate + L-Glutamate + H+ in the cytosol. Imidazole-glycerol-3-phosphate synthase (EC 4.1.3.-), encoded by WP_066606343.1 or WP_066606349.1 or (WP_066606343.1 and WP_066606349.1).
- D-erythro-1-(Imidazol-4-yl)glycerol 3-phosphate => H2O + 3-(Imidazol-4-yl)-2-oxopropyl phosphate in the cytosol. Imidazoleglycerol-phosphate dehydratase (EC 4.2.1.19), encoded by WP_066606338.1.
- L-Glutamate + 3-(Imidazol-4-yl)-2-oxopropyl phosphate => 2-Oxoglutarate + L-Histidinol phosphate in the cytosol. Histidinol-phosphate transaminase (EC 2.6.1.9), encoded by WP_066599171.1 or WP_066600609.1 or WP_066604705.1.
- H2O + L-Histidinol phosphate => L-Histidinol + Phosphate in the cytosol. Histidinol-phosphatase (EC 3.1.3.15), encoded by WP_066602277.1 or WP_066606338.1.
- H2O + L-Histidinol + 2 NAD+ => 3 H+ + L-Histidine + 2 NADH in the cytosol. Histidinol dehydrogenase (EC 1.1.1.23), encoded by WP_066606828.1.

Subsystem: Histidine metabolism